# Glycerophospholipid metabolism - Lactococcus garvieae Lg2
KEGG pathway lgv00564
Organism: Lactococcus garvieae Lg2 (Prokaryotes > Bacteria > Bacilli > Lactococcus)
Genes are placed on KEGG's reference pathway by orthology. The organism may not use every step.
Class: Metabolism > Lipid metabolism

Reactions:
* Phosphatidate => CDP-diacylglycerol. CTP + Phosphatidate <=> Diphosphate + CDP-diacylglycerol (R01799, EC 2.7.7.41). Catalysed by phosphatidate cytidylyltransferase: LCGL_1853.
* 1,2-Diacyl-sn-glycerol => Phosphatidate. ATP + 1,2-Diacyl-sn-glycerol <=> ADP + Phosphatidate (R02240, EC 2.7.1.107). Catalysed by diacylglycerol kinase (ATP): LCGL_0300.
* sn-Glycero-3-phosphocholine => sn-Glycerol 3-phosphate + Choline. sn-Glycero-3-phosphocholine + H2O <=> Choline + sn-Glycerol 3-phosphate (R01030, EC 3.1.4.46). Catalysed by glycerophosphoryl diester phosphodiesterase: LCGL_0034, LCGL_1209.
* sn-Glycerol 3-phosphate <=> Glycerone phosphate. sn-Glycerol 3-phosphate + NAD+ <=> Glycerone phosphate + NADH + H+ (R00842, EC 1.1.1.94). Catalysed by glycerol-3-phosphate dehydrogenase (NAD(P)+): LCGL_1351.
* 1-Acyl-sn-glycerol 3-phosphate => Phosphatidate. Phosphatidate + CoA <=> 1-Acyl-sn-glycerol 3-phosphate + Acyl-CoA (R02241, EC 2.3.1.51). Catalysed by 1-acyl-sn-glycerol-3-phosphate acyltransferase: LCGL_0061.
* sn-Glycerol 3-phosphate <=> Glycerone phosphate. sn-Glycerol 3-phosphate + NADP+ <=> Glycerone phosphate + NADPH + H+ (R00844, EC 1.1.1.94). Catalysed by glycerol-3-phosphate dehydrogenase (NAD(P)+): LCGL_1351.
* sn-Glycerol 3-phosphate <=> Glycerone phosphate. sn-Glycerol 3-phosphate + Oxygen <=> Glycerone phosphate + Hydrogen peroxide (R00846, EC 1.1.3.21). Catalysed by alpha-glycerophosphate oxidase: LCGL_0810.
* sn-Glycerol 3-phosphate => CDP-glycerol. CTP + sn-Glycerol 3-phosphate <=> Diphosphate + CDP-glycerol (R00856, EC 2.7.7.39). Catalysed by glycerol-3-phosphate cytidylyltransferase: LCGL_1257.
* sn-Glycerol 3-phosphate => 1-Acyl-sn-glycerol 3-phosphate. Acyl phosphate + sn-Glycerol 3-phosphate <=> 1-Acyl-sn-glycerol 3-phosphate + Orthophosphate (R12241, EC 2.3.1.275). Catalysed by acyl phosphate:glycerol-3-phosphate acyltransferase: LCGL_1319.
* sn-Glycero-3-phosphoethanolamine => Ethanolamine + sn-Glycerol 3-phosphate. sn-Glycero-3-phosphoethanolamine + H2O <=> Ethanolamine + sn-Glycerol 3-phosphate (R01470, EC 3.1.4.46). Catalysed by glycerophosphoryl diester phosphodiesterase: LCGL_0034, LCGL_1209.
* CDP-diacylglycerol => Phosphatidylglycerophosphate. CDP-diacylglycerol + sn-Glycerol 3-phosphate <=> CMP + Phosphatidylglycerophosphate (R01801, EC 2.7.8.5). Catalysed by CDP-diacylglycerol---glycerol-3-phosphate 3-phosphatidyltransferase: LCGL_1709.
* Phosphatidylglycerophosphate => Phosphatidylglycerol. Phosphatidylglycerophosphate + H2O <=> Phosphatidylglycerol + Orthophosphate (R02029, EC 3.1.3.27). Catalysed by phosphatidylglycerophosphatase: LCGL_1927.
* Phosphatidylglycerol => Cardiolipin. 2 Phosphatidylglycerol <=> Cardiolipin + Glycerol (R07390, EC 2.7.8.-). Catalysed by cardiolipin synthase A/B: LCGL_0772, LCGL_1948.
